Pentose and glucuronate interconversion in Leadbetterella byssophila DSM 17132

Class: Carbohydrate metabolism. Proteins placed by automatic annotation (unreviewed entries).

Member: mannonate dehydratase (EC 4.2.1.8). Genes: uxuA (Lbys_2327, E4RWD0), uxuA (Lbys_3520, E4RZ50)
  D-mannonate = 2-dehydro-3-deoxy-D-gluconate + H2O [RHEA:20097]
Member: glucuronate isomerase (EC 5.3.1.12). Genes: uxaC (Lbys_1618, E4RYS9)
  aldehydo-D-galacturonate = keto-D-tagaturonate [RHEA:27702]
  D-glucuronate = D-fructuronate [RHEA:13049]
